NADH dehydrogenase in Yinghuangia ASG 101

Genome GCF_021165735.1 (Actinomycetota); 14 of 15 orthologous groups present.

- NuoB, NADH:ubiquinone oxidoreductase 20 kD subunit (chain B) or related Fe-S oxidoreductase (COG0377; EC 7.1.1.2): LO772_RS14450 (WP_231778813.1, 203 aa), LO772_RS14650 (WP_231778845.1, 190 aa)
- NuoD, NADH:ubiquinone oxidoreductase 49 kD subunit (chain D) (COG0649; EC 7.1.1.2): LO772_RS14640 (WP_231778844.1, 450 aa), LO772_RS19680 (WP_231773336.1, 383 aa), LO772_RS28960 (WP_231774967.1, 430 aa)
- NuoK, NADH:ubiquinone oxidoreductase subunit 11 or 4L (chain K) (COG0713; EC 7.1.1.2): LO772_RS14425 (WP_231778808.1, 144 aa), LO772_RS14605 (WP_231778839.1, 99 aa)
- NuoA, NADH:ubiquinone oxidoreductase subunit 3 (chain A) (COG0838; EC 7.1.1.2): LO772_RS14455 (WP_231778814.1, 125 aa), LO772_RS14655 (WP_231778846.1, 119 aa)
- NuoJ, NADH:ubiquinone oxidoreductase subunit 6 (chain J) (COG0839; EC 7.1.1.2): LO772_RS14430 (WP_231778809.1, 203 aa), LO772_RS14610 (WP_231778840.1, 371 aa)
- NuoC, NADH:ubiquinone oxidoreductase 27 kD subunit (chain C) (COG0852; EC 7.1.1.2): LO772_RS14445 (WP_231778812.1, 355 aa), LO772_RS14645 (WP_269453209.1, 254 aa)
- NuoH, NADH:ubiquinone oxidoreductase subunit 1 (chain H) (COG1005; EC 7.1.1.2): LO772_RS14440 (WP_231778811.1, 319 aa), LO772_RS14620 (WP_231778841.1, 466 aa)
- NuoN, NADH:ubiquinone oxidoreductase subunit 2 (chain N) (COG1007; EC 7.1.1.2): LO772_RS14590 (WP_231778837.1, 519 aa)
- NuoM, NADH:ubiquinone oxidoreductase subunit 4 (chain M) (COG1008; EC 7.1.1.2): LO772_RS14595 (WP_231778838.1, 557 aa)
- NuoL, Membrane H+-translocase/NADH:ubiquinone oxidoreductase subunit 5 (chain L)/Multisubunit Na+/H+ antiporter, MnhA subunit (COG1009; EC 7.1.1.2): LO772_RS14600 (WP_231779552.1, 636 aa)
- NuoG, NADH dehydrogenase/NADH:ubiquinone oxidoreductase 75 kD subunit (chain G) (COG1034; EC 7.1.1.2): LO772_RS14625 (WP_231778842.1, 891 aa)
- NuoI, Formate hydrogenlyase subunit 6/NADH:ubiquinone oxidoreductase 23 kD subunit (chain I) (COG1143; EC 7.1.1.2): LO772_RS14435 (WP_231778810.1, 186 aa), LO772_RS14615 (WP_269453208.1, 202 aa), LO772_RS30795 (WP_231775303.1, 531 aa)
- NuoF, NADH:ubiquinone oxidoreductase, NADH-binding 51 kD subunit (chain F) (COG1894; EC 7.1.1.2): LO772_RS14630 (WP_231779554.1, 452 aa)
- NuoE, NADH:ubiquinone oxidoreductase 24 kD subunit (chain E) (COG1905; EC 7.1.1.2): LO772_RS14635 (WP_231778843.1, 240 aa)
Not found in this genome: NDUFA12 (COG3761)
